Organism: Ostreococcus lucimarinus
Source: MapMan bin assignment (Mercator4 X4, Ensembl Plants 39)

Glutamine-fructose-6-phosphate aminotransferase (1):
OSTLU_31870

Glucosamine 6-phosphate (1):
OSTLU_8888

Mutase (1):
OSTLU_40572

Pyrophosphorylase (1):
- OSTLU_26644 (hypothetical protein)

MapMan bin: Carbohydrate metabolism > nucleotide sugar biosynthesis > UDP-N-acetylglucosamine synthesis > de novo biosynthesis
Identifier: 3.8.9.1
Parent bin: Carbohydrate metabolism > nucleotide sugar biosynthesis > UDP-N-acetylglucosamine synthesis
Child terms with annotated genes: Carbohydrate metabolism > nucleotide sugar biosynthesis > UDP-N-acetylglucosamine synthesis > de novo biosynthesis > glutamine-fructose-6-phosphate aminotransferase (1); Carbohydrate metabolism > nucleotide sugar biosynthesis > UDP-N-acetylglucosamine synthesis > de novo biosynthesis > glucosamine 6-phosphate N-acetyltransferase (1); Carbohydrate metabolism > nucleotide sugar biosynthesis > UDP-N-acetylglucosamine synthesis > de novo biosynthesis > N-acetylglucosamine-phosphate mutase (1); Carbohydrate metabolism > nucleotide sugar biosynthesis > UDP-N-acetylglucosamine synthesis > de novo biosynthesis > UDP-N-acetylglucosamine pyrophosphorylase (1)
